CDP-diacylglycerol biosynthesis in Nelumbo nucifera

Class: Phospholipid metabolism. Proteins placed by automatic annotation (unreviewed entries).

Sub-pathway: CDP-diacylglycerol from sn-glycerol 3-phosphate
Step 1 of 3: glycerol-3-phosphate 1-O-acyltransferase (EC 2.3.1.15). Genes: LOC104590598 (A0A1U7ZHE3), LOC104611454 (A0A1U8BAQ1), HUJ06_019346 (A0A822XE01), HUJ06_007209 (A0A822Z4V8)
  sn-glycerol 3-phosphate + an acyl-CoA = a 1-acyl-sn-glycero-3-phosphate + CoA [RHEA:15325]
Step 2 of 3: 1-acylglycerol-3-phosphate O-acyltransferase (EC 2.3.1.51). Genes: LOC104595775 (A0A1U7ZLP2), LOC104597462 (A0A1U7ZUK9), LOC104603427 (A0A1U8ARU9), LOC104590141 (A0A1U8PZN1), HUJ06_023227 (A0A822XJP4), HUJ06_031308 (A0A822YB94), HUJ06_000534 (A0A822Z7C4)
  a 1-acyl-sn-glycero-3-phosphate + an acyl-CoA = a 1,2-diacyl-sn-glycero-3-phosphate + CoA [RHEA:19709]
Step 3 of 3: phosphatidate cytidylyltransferase (EC 2.7.7.41). Genes: LOC104598544 (A0A1U8ABB5), LOC104606527 (A0A1U8AQX4), HUJ06_021813 (A0A822XIW9)
  a 1,2-diacyl-sn-glycero-3-phosphate + CTP + H(+) = a CDP-1,2-diacyl-sn-glycerol + diphosphate [RHEA:16229]

Not placed at a step:
Other members. Genes: LOC104599751 (A0A1U8A185), HUJ06_002296 (A0A822ZM71)
